Phenylalanine metabolism - Halalkalicoccus jeotgali
KEGG pathway hje00360
Organism: Halalkalicoccus jeotgali (Prokaryotes > Archaea > Methanobacteriota > Halalkalicoccus)
Genes are placed on KEGG's reference pathway by orthology. The organism may not use every step.
Class: Metabolism > Amino acid metabolism

## Reactions
* 2-Hydroxy-2,4-pentadienoate => 4-Hydroxy-2-oxopentanoate. 2-Hydroxy-2,4-pentadienoate + H2O <=> 4-Hydroxy-2-oxopentanoate (R02601, EC 4.2.1.80). Catalysed by 2-keto-4-pentenoate hydratase: HacjB3_16661.
* Phenylacetyl-CoA => 2-(1,2-Epoxy-1,2-dihydrophenyl)acetyl-CoA. Phenylacetyl-CoA + Oxygen + NADPH + H+ <=> 2-(1,2-Epoxy-1,2-dihydrophenyl)acetyl-CoA + H2O + NADP+ (R09838, EC 1.14.13.149). Catalysed by ring-1,2-phenylacetyl-CoA epoxidase subunit PaaA: HacjB3_15621; ring-1,2-phenylacetyl-CoA epoxidase subunit PaaC: HacjB3_15606.
* (3S)-3-Hydroxyadipyl-CoA => 3-Oxoadipyl-CoA. (3S)-3-Hydroxyadipyl-CoA + NAD+ <=> 3-Oxoadipyl-CoA + NADH + H+ (R06941, EC 1.1.1.157). Catalysed by 3-hydroxybutyryl-CoA dehydrogenase: HacjB3_02635, HacjB3_11455, HacjB3_15686.
* Phenylpyruvate <=> L-Phenylalanine. L-Phenylalanine + 2-Oxoglutarate <=> Phenylpyruvate + L-Glutamate (R00694, EC 2.6.1.1, 2.6.1.9). Catalysed by aspartate aminotransferase: HacjB3_02670, HacjB3_11810, HacjB3_12420; histidinol-phosphate aminotransferase: HacjB3_07430.
* 2-Phenylacetamide => Phenylacetic acid. 2-Phenylacetamide + H2O <=> Phenylacetic acid + Ammonia (R02540, EC 3.5.1.4). Catalysed by amidase: HacjB3_02195, HacjB3_03005, HacjB3_16646, HacjB3_18683.
* L-Phenylalanine => 2-Phenylacetamide. L-Phenylalanine + Oxygen <=> 2-Phenylacetamide + CO2 (R00698, EC 1.11.1.21). Catalysed by catalase-peroxidase: HacjB3_14760.
* Phenethylamine <=> Phenylacetaldehyde. Phenethylamine + Oxygen + H2O <=> Phenylacetaldehyde + Ammonia + Hydrogen peroxide (R02613, EC 1.4.3.21). Catalysed by primary-amine oxidase: tynA (HacjB3_18513), tynA (HacjB3_18623).
